Organism: Acidothermus cellulolyticus 11B ATCC 43068, genome GCF_000015025.1 (Actinomycetota); 3 of 37 orthologous groups of one pathway present.

- SctL, Flagellar biosynthesis/Type III secretion system stator protein FliH/YscL/OrgB/HrpE, SctL family (COG1317): ACEL_RS04365 (WP_011719679.1, 243 aa)
- SctN, Flagellar biosynthesis/Type III secretion system ATPase FliI/YscN/InvC/EscN, SctN family (COG1157): ACEL_RS04370 (WP_011719680.1, 439 aa)
- SctQ, Flagellar biosynthesis/Type III secretion system protein FliN/YscQ/SpaO/HrcQ, SctQ family (COG1886): ACEL_RS04425 (WP_011719691.1, 123 aa)
Not found in this genome: FlgN (COG3418), MltE (COG0741), LcrH (COG6021), LcrQ (COG6030), SctA (COG6009), SctB (COG6010), SctD (COG6011), SctE (COG5613), SctF (COG6012), SctG (COG3126), SctI (COG6013), SctJ (COG4669), SctK (COG6014), SctO (COG6015), SctP (COG6016), SctR (COG4790), SctS (COG4794), SctT (COG4791), SctU (COG4792), SctV (COG4789), SctW (COG6017), SycN (COG6023), TyeA (COG6024), YlqH (COG2257), YopE (COG6025), YopH (COG5599), YopM (COG4886), YopP (COG6026), YopR (COG6028), YopT (COG6029), YscB (COG6020), YscE (COG6019), YscG (COG6018), YscX (COG6022)

Pathway or system: Type III secretion system.
